Acquired partial lipodystrophy / Barraquer-Simons syndrome
Sus scrofa pathway, WikiPathways WP5104
This pathway was inferred from Homo sapiens pathway WP5104.gpml (WP5104_r140869) with a 100.0% conversion rate.
Classified as: fat cell; disease pathway; lipodystrophy

Autoimmune diseases have been shown to cause an increased level of C3NeF, which makes the C3bBb complex more stable. Because of this, there will be continuous stimulation of the alternative pathway, leading to excess amounts of membrane attack complex. These MACs will lead to adipocyte lysis, causing Barraquer-Simons syndrome. 
Many patients have shown mutations in the LMNB2 gene, but this is not the case for all patients. Some people with mutations in this gene do not have the disease. More evidence is therefore required to conclude if this gene is linked to the disease.

Patients with this disease have a decrease of fat in the face, neck, upper extremities, trunk and upper abdomen. Some patients also have excess fat over the gluteal region, thighs and calves.

How the pathway is wired (the order is not curated; it follows the arrows of the diagram):
1. LMNB2 leads to Barraquer-Simons syndrome (Not enough evidence, but has been shown to be mutated in most patients; PMID 16826530, 21865368)
2. LMNB2 -> LMNB2:CAAX complex (transcription/translation) (PMID 17660942, 19956441, 23475188)
3. LMNB2:CAAX complex is converted to Farnesyl:LMNB2:CAAX complex (catalysed by FNTA; PMID 17660942, 23475188)
4. Farnesyl:LMNB2:CAAX complex is converted to LMNB2:Farnesyl-L-cysteine complex (cleaved by RCE1; PMID 17660942, 23475188)
5. LMNB2:Farnesyl-L-cysteine complex is converted to LMNB2:Farnesyl-L-cysteine complex (catalysed by RPL22 (ICMT); PMID 17660942, 23475188)
6. LMNB2:Farnesyl-L-cysteine complex binds LMNB2:LMNB1 complex (PMID 17660942, 23475188)
7. LMNB2:LMNB1 complex binds LMNA:LMNB2:LMNB1 complex (PMID 21639948)
8. LMNA:LMNB2:LMNB1 complex leads to Nuclear lamina (PMID 21639948)
9. Nuclear lamina leads to DNA replication RNA transcription Cell cycle regulation Mechanical support etc. (PMID 12921235)
10. LMNB1 -> LMNB1:CAAX complex (transcription/translation) (PMID 17660942, 19956441, 23475188)
11. LMNB1:CAAX complex is converted to Farnesyl:LMNB1:CAAX complex (catalysed by FNTA; PMID 17660942, 23475188)
12. Farnesyl:LMNB1:CAAX complex is converted to LMNB1:Farnesyl-L-cysteine complex (cleaved by RCE1; PMID 17660942, 23475188)
13. LMNB1:Farnesyl-L-cysteine complex is converted to LMNB1:Farnesyl-L-cysteine complex (catalysed by RPL22 (ICMT); PMID 17660942, 23475188)
14. LMNB1:Farnesyl-L-cysteine complex binds LMNB2:LMNB1 complex (PMID 17660942, 23475188)
15. Autoimmune disease leads to Membranoproliferative glomerulonephritis (PMID 14747765)
16. Membranoproliferative glomerulonephritis leads to C3NeF (PMID 14747765)
17. C3NeF binds C3:CFBb complex (PMID 14747765, 29279276)
18. C3:CFBb complex is converted to C3:CFBb:C3NeF complex (PMID 29279276, 14747765)
19. C3:CFBb complex stimulates Hydrolysis (PMID 17660942)
20. C3:CFBb:C3NeF complex is converted to C5 (Continuously produced; PMID 29279276)
21. C3:CFBb:C3NeF complex stimulates Hydrolysis (PMID 14747765, 29279276)
22. C5 leads to Excess amount of membrane attack complex (PMID 29279276)
23. Excess amount of membrane attack complex leads to Adipocyte lysis (PMID 29279276)
24. Adipocyte lysis leads to Barraquer-Simons syndrome (PMID 29279276)
25. CFD cleaves CFB (PMID 17660942)
26. CFB binds C3 (PMID 17660942)
27. C3 is converted to C3:CFBb complex (PMID 17660942)
28. LMNA binds LMNA:LMNB2:LMNB1 complex
29. vesicle is converted to C3 (PMID 17660942)
30. C3 is converted to C3 (catalysed by Hydrolysis; PMID 17660942)
31. C3 is converted to C3 (PMID 17660942)

Members (10): C5, CFD, LMNA, C3, CFB, LMNB2, RCE1, FNTA, ICMT, LMNB1

Compounds: C3NeF (Wikidata Q106969374), Farnesyl (CHEBI:86019), CAAX (CHEBI:15356), Farnesyl-L-cysteine (CHEBI:86019)

Diagram labels: Not enough evidence; Legend; Mutations; Methylation; Disease; Metabolite; Gene/protein; Continuous stimulation; Adipocyte
References:
- Gao J et al. (2009) CAAX-box protein, prenylation process and carcinogenesis. Am J Transl Res. PMID 19956441
- Gruenbaum Y et al. (2003) The nuclear lamina and its functions in the nucleus. Int Rev Cytol. PMID 12921235
- Cox LS et al. (2007) From old organisms to new molecules: integrative biology and therapeutic targets in accelerated human ageing. Cell Mol Life Sci. PMID 17660942
- Hegele RA et al. (2006) Sequencing of the reannotated LMNB2 gene reveals novel mutations in patients with acquired partial lipodystrophy. Am J Hum Genet. PMID 16826530
- Akinci B et al. (2000) Lipodystrophy Syndromes: Presentation and Treatment . PMID 29989768
- Misra A et al. (2004) Clinical features and metabolic and autoimmune derangements in acquired partial lipodystrophy: report of 35 cases and review of the literature. Medicine (Baltimore). PMID 14747765
- Dittmer TA et al. (2011) The lamin protein family. Genome Biol. PMID 21639948
- Garg A (2011) Clinical review#: Lipodystrophies: genetic and acquired body fat disorders. J Clin Endocrinol Metab. PMID 21865368
- Broekema MF et al. (2019) Gene-gene and gene-environment interactions in lipodystrophy: Lessons learned from natural PPARγ mutants. Biochim Biophys Acta Mol Cell Biol Lipids. PMID 30742913
- Corvillo F et al. (2018) Acquired partial lipodystrophy and C3 glomerulopathy: Dysregulation of the complement system as a common pathogenic mechanism. Nefrologia. PMID 29279276
- Simon DN et al. (2013) Partners and post-translational modifications of nuclear lamins. Chromosoma. PMID 23475188